One subsystem of EMBL GEMs Pseudovibrio stylochi UST20140214 052, a genome-scale metabolic model of Pseudovibrio stylochi UST20140214 052: 21 reactions and 24 genes.
The model file names no subsystems; reactions are grouped by the subsystem or pathway that their identifiers have in BiGG, VMH, KEGG or MetaCyc, so a group may be only a fragment of its pathway.

1. 3-deoxy-D-arabino-heptulosonate 7-phosphate synthetase, EC 2.5.1.54
   D-Erythrose 4-phosphate + H2O + Phosphoenolpyruvate -> 2-Dehydro-3-deoxy-D-arabino-heptonate 7-phosphate + Phosphate  (cytosol)
   Genes: WP_068081948.1

2. 3-dehydroquinate synthase, EC 4.2.3.4
   2-Dehydro-3-deoxy-D-arabino-heptonate 7-phosphate -> 3-Dehydroquinate + Phosphate  (cytosol)
   Genes: WP_068084019.1

3. 3-dehydroquinate dehydratase, irreversible, EC 4.2.1.10
   3-Dehydroquinate -> 3-Dehydroshikimate + H2O  (cytosol)
   Genes: WP_068083960.1 or WP_068089570.1

4. Shikimate dehydrogenase, EC 1.1.1.282
   3-Dehydroshikimate + H+ + NADPH <-> NADP+ + Shikimate  (cytosol)
   Genes: WP_068084455.1

5. Shikimate kinase, EC 2.7.1.71
   ATP + Shikimate -> ADP + H+ + Shikimate 5-phosphate  (cytosol)
   Genes: WP_068084016.1

6. 3-phosphoshikimate 1-carboxyvinyltransferase, EC 2.5.1.19
   Phosphoenolpyruvate + Shikimate 5-phosphate <-> 5-O-(1-Carboxyvinyl)-3-phosphoshikimate + Phosphate  (cytosol)
   Genes: WP_068085148.1

7. Chorismate synthase, EC 4.2.3.5
   5-O-(1-Carboxyvinyl)-3-phosphoshikimate -> Chorismate + Phosphate  (cytosol)
   Genes: WP_068080756.1

8. Anthranilate synthase, EC 4.1.3.27
   Chorismate + L-Glutamine -> Anthranilate + L-Glutamate + H+ + Pyruvate  (cytosol)

9. Anthranilate phosphoribosyltransferase, EC 2.4.2.18
   Anthranilate + 5-Phospho-alpha-D-ribose 1-diphosphate -> Diphosphate + N-(5-Phospho-D-ribosyl)anthranilate  (cytosol)
   Genes: WP_068082919.1

10. Phosphoribosylanthranilate isomerase (irreversible), EC 5.3.1.24
   N-(5-Phospho-D-ribosyl)anthranilate -> 1-(2-Carboxyphenylamino)-1-deoxy-D-ribulose 5-phosphate  (cytosol)
   Genes: WP_068084505.1

11. Indole-3-glycerol-phosphate synthase, EC 4.1.1.48
   1-(2-Carboxyphenylamino)-1-deoxy-D-ribulose 5-phosphate + H+ -> C'-(3-Indolyl)-glycerol 3-phosphate + CO2 + H2O  (cytosol)
   Genes: WP_068082916.1

12. Tryptophan synthase (indoleglycerol phosphate), EC 4.2.1.20
   C'-(3-Indolyl)-glycerol 3-phosphate + L-Serine -> Glyceraldehyde 3-phosphate + H2O + L-Tryptophan  (cytosol)
   Genes: WP_068084502.1 and WP_068085318.1

13. Tryptophanase (L-tryptophan), EC 4.1.99.1
   H2O + L-Tryptophan <-> Indole + Ammonium + Pyruvate  (cytosol)
   Genes: WP_068083927.1

14. Tryptophan synthase (indole), EC 4.2.1.20
   Indole + L-Serine -> H2O + L-Tryptophan  (cytosol)
   Genes: WP_068081966.1 or WP_068084502.1

15. Tryptophan synthase (indoleglycerol phosphate), EC 4.2.1.20
   C'-(3-Indolyl)-glycerol 3-phosphate -> Glyceraldehyde 3-phosphate + Indole  (cytosol)
   Genes: WP_068085318.1

16. Phenylalanine transaminase, EC 2.6.1.9
   2-Oxoglutarate + L-Phenylalanine <-> L-Glutamate + Phenylpyruvate  (cytosol)
   Genes: WP_068081435.1 or WP_068081480.1 or WP_068084371.1 or WP_068086236.1 or WP_068086304.1

17. Tyrosine transaminase, EC 2.6.1.1, 2.6.1.5, 2.6.1.57
   2-Oxoglutarate + L-Tyrosine <-> 3-(4-Hydroxyphenyl)pyruvate + L-Glutamate  (cytosol)
   Genes: WP_068081480.1 or WP_068084371.1 or WP_068086236.1

18. Chorismate mutase, EC 5.4.99.5
   Chorismate -> Prephenate  (cytosol)
   Genes: WP_068084413.1 or WP_068085139.1

19. Prephenate dehydrogenase, EC 1.3.1.12
   NAD+ + Prephenate -> 3-(4-Hydroxyphenyl)pyruvate + CO2 + NADH  (cytosol)
   Genes: WP_068084379.1 or WP_068084413.1 or WP_068085139.1 or WP_068085148.1

20. Prephenate dehydratase, EC 4.2.1.91
   H+ + Prephenate -> CO2 + H2O + Phenylpyruvate  (cytosol)
   Genes: WP_068084777.1

21. Indole 3 pyruvate decarboxylase, EC 4.1.1.74
   H+ + Indolepyruvate <-> CO2 + Indole 3 acetaldehyde  (cytosol)

Genes: WP_068082919.1, WP_068084413.1, WP_068085139.1, WP_068080756.1, WP_068081948.1, WP_068084019.1, WP_068083960.1, WP_068089570.1, WP_068082916.1, WP_068081435.1, WP_068081480.1, WP_068084371.1, WP_068086236.1, WP_068086304.1, WP_068084379.1, WP_068085148.1, WP_068084777.1, WP_068084505.1, WP_068084455.1, WP_068084016.1, WP_068083927.1, WP_068084502.1, WP_068085318.1, WP_068081966.1

Subsystem: Tyrosine, Tryptophan, and Phenylalanine Metabolism